# Vesicle trafficking > endocytic trafficking > endocytic recycling > regulatory protein (EHD)

Organism: Cucumis sativus
Source: MapMan bin assignment (MapMan store resource 536)

Genes assigned to this bin (2):
- csav3_3g004820
- csav3_1g045850

Identifier: 22.3.3.1
Parent bin: Vesicle trafficking > endocytic trafficking > endocytic recycling
